Organism: Rhodococcus coprophilus. Proteins placed by automatic annotation (unreviewed entries).

Sub-pathway: sulfite from sulfate
Step 1 of 3: sulfate adenylyltransferase (EC 2.7.7.4); adenylyl-sulfate kinase (EC 2.7.1.25). Genes: cysNC_1 (NCTC10994_01190, A0A2X4TTG9)
  sulfate + ATP + H(+) = adenosine 5'-phosphosulfate + diphosphate [RHEA:18133]
  adenosine 5'-phosphosulfate + ATP = 3'-phosphoadenylyl sulfate + ADP + H(+) [RHEA:24152]

Pathway: hydrogen sulfide biosynthesis (sulfur metabolism) in Rhodococcus coprophilus.
